Organism: Hallella bergensis DSM 17361. Proteins placed by automatic annotation (unreviewed entries).

Sub-pathway: CTP from cytidine
Step 1 of 3: uridine/cytidine kinase (EC 2.7.1.48). Genes: udk (HMPREF0645_1694, D1PXK9)
  cytidine + ATP = CMP + ADP + H(+) [RHEA:24674]
  uridine + ATP = UMP + ADP + H(+) [RHEA:16825]

Pathway: CTP biosynthesis via salvage pathway (pyrimidine metabolism) in Hallella bergensis DSM 17361.
